A KEGG organism pathway
Organism: Thermoclostridium stercorarium subsp. stercorarium DSM 8532 (Prokaryotes > Bacteria > Clostridia > Thermoclostridium)
Projected from a reference pathway through KEGG orthologs, so not all of it need apply to this organism.

## Reaction sequence 1 (genes listed for only part of it)
Step 1: Pyruvate + Thiamin diphosphate => 2-(alpha-Hydroxyethyl)thiamine diphosphate. Reaction R00014. No gene is listed for this step.
Step 2: 2-(alpha-Hydroxyethyl)thiamine diphosphate + Enzyme N6-(lipoyl)lysine => [Dihydrolipoyllysine-residue acetyltransferase] S-acetyldihydrolipoyllysine + Thiamin diphosphate. Reaction R03270. No gene is listed for this step.
Step 3: [Dihydrolipoyllysine-residue acetyltransferase] S-acetyldihydrolipoyllysine <=> Acetyl-CoA + Enzyme N6-(dihydrolipoyl)lysine. Acetyl-CoA + Enzyme N6-(dihydrolipoyl)lysine <=> CoA + [Dihydrolipoyllysine-residue acetyltransferase] S-acetyldihydrolipoyllysine (R02569, EC 2.3.1.12). Catalysed by pyruvate dehydrogenase E2 component (dihydrolipoyllysine-residue acetyltransferase): pdhA (Clst_0828).
Alternative to steps 1-3: Pyruvate => Acetyl-CoA. Pyruvate + CoA + NAD+ <=> Acetyl-CoA + CO2 + NADH + H+ (R00209, EC 1.2.1.104). Catalysed by dihydrolipoyl dehydrogenase: pdhD (Clst_0829); pyruvate dehydrogenase E2 component (dihydrolipoyllysine-residue acetyltransferase): pdhA. Alternatively: 2 Reduced ferredoxin + Acetyl-CoA + CO2 + 2 H+ <=> 2 Oxidized ferredoxin + Pyruvate + CoA (R01196, EC 1.2.7.1, 1.2.7.11). Catalysed by 2-oxoglutarate/2-oxoacid ferredoxin oxidoreductase subunit alpha: Clst_1201; 2-oxoglutarate/2-oxoacid ferredoxin oxidoreductase subunit beta: Clst_1202; pyruvate-ferredoxin/flavodoxin oxidoreductase: por1 (Clst_0646), por2 (Clst_1401). Alternatively: Pyruvate + CoA + Oxidized flavodoxin <=> Acetyl-CoA + CO2 + Reduced flavodoxin (R10866, EC 1.2.8.1). Catalysed by pyruvate-ferredoxin/flavodoxin oxidoreductase: por1, por2.
Step 4: Enzyme N6-(dihydrolipoyl)lysine <=> Enzyme N6-(lipoyl)lysine. Enzyme N6-(dihydrolipoyl)lysine + NAD+ <=> Enzyme N6-(lipoyl)lysine + NADH + H+ (R07618, EC 1.8.1.4). Catalysed by dihydrolipoyl dehydrogenase: pdhD.

## Reaction sequence 2
Step 1: Acetyl-CoA <=> Acetyl phosphate. Acetyl-CoA + Orthophosphate <=> CoA + Acetyl phosphate (R00230, EC 2.3.1.8). Catalysed by phosphate acetyltransferase: pta (Clst_1242).
Step 2: Acetyl phosphate <=> Acetate. ATP + Acetate <=> ADP + Acetyl phosphate (R00315, EC 2.7.2.1). Catalysed by acetate kinase: ackA (Clst_1243).

## Further reactions
Pyruvate <=> Phosphoenolpyruvate. ATP + Pyruvate + Orthophosphate <=> AMP + Phosphoenolpyruvate + Diphosphate (R00206, EC 2.7.9.1). Catalysed by pyruvate, orthophosphate dikinase: ppdK (Clst_1933).
Phosphoenolpyruvate => Pyruvate. ATP + Pyruvate <=> ADP + Phosphoenolpyruvate (R00200, EC 2.7.1.40). Catalysed by pyruvate kinase: pyk (Clst_2229).
(S)-Malate <=> Pyruvate. (S)-Malate + NAD+ <=> Pyruvate + CO2 + NADH + H+ (R00214, EC 1.1.1.38). Catalysed by malate dehydrogenase (oxaloacetate-decarboxylating): mae (Clst_2613).
Acetyl-CoA => alpha-Isopropylmalate. alpha-Isopropylmalate + CoA <=> Acetyl-CoA + 3-Methyl-2-oxobutanoic acid + H2O (R01213, EC 2.3.3.13). Catalysed by 2-isopropylmalate synthase: Clst_1030.
Phosphoenolpyruvate => Pyruvate. Nucleoside triphosphate + Pyruvate <=> NDP + Phosphoenolpyruvate (R02320, EC 2.7.1.40). Catalysed by pyruvate kinase: pyk.
Oxaloacetate <=> Phosphoenolpyruvate. GTP + Oxaloacetate <=> GDP + Phosphoenolpyruvate + CO2 (R00431, EC 4.1.1.32). Catalysed by phosphoenolpyruvate carboxykinase (GTP): pck (Clst_0968).
Oxaloacetate <=> Phosphoenolpyruvate. ITP + Oxaloacetate <=> IDP + Phosphoenolpyruvate + CO2 (R00726, EC 4.1.1.32). Catalysed by phosphoenolpyruvate carboxykinase (GTP): pck.
Oxaloacetate => Pyruvate. Oxaloacetate + 2 Sodium cation <=> Pyruvate + CO2 + 2 Sodium cation (R12212, EC 7.2.4.2). Catalysed by oxaloacetate decarboxylase (Na+ extruding) subunit alpha: oadA (Clst_1052); carboxybiotin decarboxylase: oadB1 (Clst_0601), oadB2 (Clst_1166).
(S)-Malate <=> Fumarate. (S)-Malate <=> Fumarate + H2O (R01082, EC 4.2.1.2). Catalysed by fumarate hydratase subunit alpha: Clst_1116; fumarate hydratase subunit beta: Clst_1198.
(S)-Lactate <=> Pyruvate. (S)-Lactate + NAD+ <=> Pyruvate + NADH + H+ (R00703, EC 1.1.1.27). Catalysed by L-lactate dehydrogenase: ldh (Clst_2023).
Ethanol <=> Acetaldehyde. Ethanol + NADP+ <=> Acetaldehyde + NADPH + H+ (R00746, EC 1.1.1.2). Catalysed by alcohol dehydrogenase (NADP+): Clst_0095.
Acetaldehyde <=> Acetyl-CoA. Acetaldehyde + CoA + NAD+ <=> Acetyl-CoA + NADH + H+ (R00228, EC 1.2.1.10). Catalysed by acetaldehyde dehydrogenase / alcohol dehydrogenase: adhE (Clst_1812).
Acetaldehyde <=> Acetate. Acetaldehyde + NAD+ + H2O <=> Acetate + NADH + H+ (R00710, EC 1.2.1.3). Catalysed by aldehyde dehydrogenase (NAD+): ald (Clst_2077).
Ethanol <=> Acetaldehyde. Ethanol + NAD+ <=> Acetaldehyde + NADH + H+ (R00754, EC 1.1.1.1). Catalysed by acetaldehyde dehydrogenase / alcohol dehydrogenase: adhE.
(R)-S-Lactoylglutathione => (R)-Lactate. (R)-S-Lactoylglutathione + H2O <=> Glutathione + (R)-Lactate (R01736, EC 3.1.2.6). Catalysed by hydroxyacylglutathione hydrolase: Clst_1345, Clst_1834.
(R)-S-Lactoylglutathione <=> Methylglyoxal. (R)-S-Lactoylglutathione <=> Glutathione + Methylglyoxal (R02530, EC 4.4.1.5). Catalysed by lactoylglutathione lyase: Clst_0591.

This pathway is Pyruvate metabolism - Thermoclostridium stercorarium subsp. stercorarium DSM 8532.
KEGG pathway csd00620
Class: Metabolism > Carbohydrate metabolism

## Modules complete in this genome
Phosphate acetyltransferase-acetate kinase pathway, acetyl-CoA => acetate (M00579)
Pyruvate oxidation, pyruvate => acetyl-CoA (M00307)
